A KEGG organism pathway
Organism: Aliiroseovarius crassostreae (Prokaryotes > Bacteria > Alphaproteobacteria > Aliiroseovarius)
Projected from a reference pathway through KEGG orthologs, so not all of it need apply to this organism.

Reactions
* UDP-glucose <=> UDP-glucuronate. UDP-glucose + H2O + 2 NAD+ <=> UDP-glucuronate + 2 NADH + 2 H+ (R00286, EC 1.1.1.22). Catalysed by UDPglucose 6-dehydrogenase: K3J57_13605.
* D-Glucose 1-phosphate => UDP-glucose. UTP + D-Glucose 1-phosphate <=> Diphosphate + UDP-glucose (R00289, EC 2.7.7.9). Catalysed by UTP--glucose-1-phosphate uridylyltransferase: galU (K3J57_14050).
* 2,5-Dioxopentanoate => 2-Oxoglutarate. 2,5-Dioxopentanoate + NADP+ + H2O <=> 2-Oxoglutarate + NADPH + H+ (R00264, EC 1.2.1.26). Catalysed by 2,5-dioxopentanoate dehydrogenase: K3J57_00290.
* 2,5-Dioxopentanoate => 2-Oxoglutarate. 2,5-Dioxopentanoate + NAD+ + H2O <=> 2-Oxoglutarate + NADH + H+ (R11768, EC 1.2.1.-). Catalysed by alpha-ketoglutaric semialdehyde dehydrogenase: K3J57_06460, K3J57_10595, K3J57_15075.
* D-Ribulose 5-phosphate <=> D-Xylulose 5-phosphate (R01529, EC 5.1.3.1). Catalysed by ribulose-phosphate 3-epimerase: rpe (K3J57_12575).

This pathway is Pentose and glucuronate interconversions - Aliiroseovarius crassostreae.
KEGG pathway acro00040
Class: Metabolism > Carbohydrate metabolism
